7,8-dihydroneopterin triphosphate biosynthesis in Bergeyella cardium

Class: Cofactor biosynthesis. Proteins placed by automatic annotation (unreviewed entries).

Sub-pathway: 7,8-dihydroneopterin triphosphate from GTP
Step 1 of 1: GTP cyclohydrolase I (EC 3.5.4.16). Genes: folE (DBX24_03095, A0A6P1QV81)
  GTP + H2O = 7,8-dihydroneopterin 3'-triphosphate + formate + H(+) [RHEA:17473]
